EMBL GEMs Porphyromonas levii DSM 23370: Glutamate metabolism
Organism: Porphyromonas levii DSM 23370
3 reactions and 2 genes.
The model file names no subsystems; reactions are grouped by the subsystem or pathway that their identifiers have in BiGG, VMH, KEGG or MetaCyc, so a group may be only a fragment of its pathway.

reaction | equation | compartment | EC | gene rule | PMID
Glutamate dehydrogenase  NAD | L-Glutamate + H2O + NAD+ => 2-Oxoglutarate + H+ + NADH + Ammonium | cytosol | 1.4.1.4 | gdhA [WP_018358523_1] | -
Glutamate dehydrogenase (NADP) | L-Glutamate + H2O + NADP+ <=> 2-Oxoglutarate + H+ + NADPH + Ammonium | cytosol | 1.4.1.4 | gdhA [WP_018358523_1] | -
Glutaminase | L-Glutamine + H2O => L-Glutamate + Ammonium | periplasm | 6.3.5.5 | IX315_RS03935 [WP_018358225_1] | -

Genes: gdhA, IX315_RS03935